L-threonine biosynthesis in Actinopolyspora mzabensis

Class: Amino-acid biosynthesis. Proteins placed by automatic annotation (unreviewed entries).

Sub-pathway: L-threonine from L-aspartate
Step 1 of 5: aspartate kinase (EC 2.7.2.4). Genes: SAMN04487820_106236 (A0A1G9ATB8)
  L-aspartate + ATP = 4-phospho-L-aspartate + ADP [RHEA:23776]
Step 2 of 5: aspartate-semialdehyde dehydrogenase (EC 1.2.1.11). Genes: asd (SAMN04487820_106237, A0A1G9ATE0)
  L-aspartate 4-semialdehyde + phosphate + NADP(+) = 4-phospho-L-aspartate + NADPH + H(+) [RHEA:24284]
Step 3 of 5: homoserine dehydrogenase (EC 1.1.1.3). Genes: SAMN04487820_110157 (A0A1G9DKU0)
  L-homoserine + NAD(+) = L-aspartate 4-semialdehyde + NADH + H(+) [RHEA:15757]
  L-homoserine + NADP(+) = L-aspartate 4-semialdehyde + NADPH + H(+) [RHEA:15761]
Step 4 of 5: homoserine kinase (EC 2.7.1.39). Genes: thrB (SAMN04487820_110159, A0A1G9DKW7)
  L-homoserine + ATP = O-phospho-L-homoserine + ADP + H(+) [RHEA:13985]
Step 5 of 5: threonine synthase (EC 4.2.3.1). Genes: SAMN04487820_110158 (A0A1G9DL63)
  O-phospho-L-homoserine + H2O = L-threonine + phosphate [RHEA:10840]
